GDP-L-fucose biosynthesis I (from GDP-D-mannose)

Organism: Digitaria exilis
Source: Plant Reactome R-DEX-1119620

Inferred computationally, by protein orthology, from the curated rice pathway; names of forms and residue numbers follow that pathway's proteins.

Parent pathway: Carbohydrate metabolism

Steps in order:

(1) GDP-mannose 4,6-dehydratase
GDP-Man [cytosol] => H2O [cytosol] + GDP-4-dehydro-6-deoxy-D-mannose [cytoplasm]
Catalyst: GDP-mannose 4,6-dehydratase [Golgi membrane], GDP-mannose 4,6-dehydratase activity (EC 4.2.1.47)
Where:
  GDP-Man = GDP-alpha-D-mannose(2-)
  GDP-4-dehydro-6-deoxy-D-mannose = GDP-4-dehydro-6-deoxy-alpha-D-mannose
  GDP-mannose 4,6-dehydratase = any of Dexi7B01G0019790, Homologues of GDP-mannose 4,6 dehydratase 2 (LOC_OS06G04620.1), Dexi1B01G0028690, Homologues of NAD dependent epimerase/dehydratase family protein (LOC_OS08G03570.1), Homologues of NAD dependent epimerase/dehydratase family domain containing protein (LOC_OS03G16980.1), Dexi9B01G0040420, Homologues of NAD dependent epimerase/dehydratase family protein (LOC_OS06G08810.1), Homologues of UEL-1, Homologues of NAD dependent epimerase/dehydratase family domain containing protein (LOC_OS03G17000.1), Homologues of dihydroflavonol-4-reductase (LOC_OS03G08624.1)
  Homologues of GDP-mannose 4,6 dehydratase 2 (LOC_OS06G04620.1) = any of Dexi4B01G0002720, Dexi4A01G0002510
  Homologues of NAD dependent epimerase/dehydratase family protein (LOC_OS08G03570.1) = any of Dexi9B01G0037070, Dexi9A01G0038140
  Homologues of NAD dependent epimerase/dehydratase family domain containing protein (LOC_OS03G16980.1) = any of Dexi9A01G0039640, Dexi9B01G0038650
  Homologues of NAD dependent epimerase/dehydratase family protein (LOC_OS06G08810.1) = any of Dexi4A01G0006450, Dexi4B01G0004350
  Homologues of UEL-1 = any of Dexi2A01G0002690, DexiUA01G0018260, Dexi2B01G0002510
  Homologues of NAD dependent epimerase/dehydratase family domain containing protein (LOC_OS03G17000.1) = any of Dexi9A01G0039630, Dexi9B01G0038640
  Homologues of dihydroflavonol-4-reductase (LOC_OS03G08624.1) = any of Dexi9A01G0044960, Dexi9B01G0044290
Followed by: step 2

(2) GDP-L-fucose synthase
NADPH [cytosol] + GDP-4-dehydro-6-deoxy-D-mannose [cytoplasm] => NADP+ [cytosol] + GDP-Fuc [cytosol]
Catalyst: Homologues of synthase (LOC_OS06G44270.1) [cytosol], GDP-L-fucose synthase activity (EC 1.1.1.271)
Where:
  GDP-Fuc = GDP-L-fucose
  Homologues of synthase (LOC_OS06G44270.1) = any of Dexi4B01G0018890, Dexi4A01G0019420

Genes (20): Dexi1B01G0028690, Dexi2A01G0002690, Dexi2B01G0002510, Dexi4A01G0002510, Dexi4A01G0006450, Dexi4A01G0019420, Dexi4B01G0002720, Dexi4B01G0004350, Dexi4B01G0018890, Dexi7B01G0019790, Dexi9A01G0038140, Dexi9A01G0039630, Dexi9A01G0039640, Dexi9A01G0044960, Dexi9B01G0037070, Dexi9B01G0038640, Dexi9B01G0038650, Dexi9B01G0040420, Dexi9B01G0044290, DexiUA01G0018260